Organism: Arabidopsis thaliana
Source: MapMan bin assignment (PLAZA 5.0)

Genes assigned to this bin (2):
- MAP2A (methionine aminopeptidase 2A)
- MAP2B (methionine aminopeptidase 2B)

MapMan bin: Protein homeostasis > proteolysis > metallopeptidase activities > aminopeptidase activities > M24-class methionyl aminopeptidase (MAP2)
Identifier: 19.4.5.6.2
Parent bin: Protein homeostasis > proteolysis > metallopeptidase activities > aminopeptidase activities
